Agaricus_bisporus_var._burnettii_JB137-S8_JB137-s8_GCF_000300555.1-O--143.85256190450224 (zoey-rw/soil_microbe_GEMs): Glycolysis / Gluconeogenesis
Organism: Agaricus bisporus var. burnettii
10 reactions and 8 genes.
The model file names no subsystems; reactions are grouped by the subsystem or pathway that their identifiers have in BiGG, VMH, KEGG or MetaCyc, so a group may be only a fragment of its pathway.

1. ethanol:NAD+ oxidoreductase (1.1.1.1|1.1.1.71)
   acetaldehyde + H+ + NADH(2-) ⇌ ethanol + NAD(1-)  (mitochondrion)
   Genes: XP_007331954.1 or XP_007329564.1

2. (S)-Lactate:NAD+ oxidoreductase (1.1.1.27)
   H+ + NADH(2-) + pyruvate ⇌ (S)-lactate + NAD(1-)  (peroxisome)

3. D-glyceraldehyde-3-phosphate aldose-ketose-isomerase (5.3.1.1)
   glycerone phosphate ⇌ D-glyceraldehyde 3-phosphate(2-)  (cytosol)
   Genes: XP_007331616.1

4. D-glyceraldehyde-3-phosphate:NADP+ oxidoreductase (phosphorylating) (1.2.1.13|1.2.1.59)
   D-glyceraldehyde 3-phosphate(2-) + NADP(3-) + phosphate → 3-phosphonato-D-glyceroyl phosphate(4-) + H+ + NADPH(4-)  (cytosol)

5. ATP:3-phospho-D-glycerate 1-phosphotransferase (2.7.2.3)
   3-phosphonato-D-glyceroyl phosphate(4-) + ADP(3-) ⇌ 3-phosphonato-D-glycerate(3-) + ATP(4-)  (cytosol)
   Genes: XP_007326774.1

6. D-phosphoglycerate 2.3-phosphomutase (5.4.2.11|5.4.2.12)
   3-phosphonato-D-glycerate(3-) ⇌ 2-phosphonato-D-glycerate(3-)  (cytosol)
   Genes: XP_007326015.1

7. D-Glucose 6-phosphate ketol-isomerase (5.3.1.9)
   alpha-D-glucose 6-phosphate(2-) ⇌ beta-D-fructofuranose 6-phosphate(2-)  (cytosol)
   Genes: XP_007332499.1

8. D-Glucose 1-phosphate 1.6-phosphomutase (5.4.2.2|5.4.2.5)
   alpha-D-glucose 6-phosphate(2-) ⇌ alpha-D-glucose 1-phosphate(2-)  (cytosol)
   Genes: XP_007327566.1 or XP_007326269.1

9. ethanol:NAD+ oxidoreductase (1.1.1.1|1.1.1.71)
   acetaldehyde + H+ + NADH(2-) ⇌ ethanol + NAD(1-)  (cytosol)
   Genes: XP_007331954.1 or XP_007329564.1

10. (S)-Lactate:NAD+ oxidoreductase (1.1.1.27)
   (S)-lactate + NAD(1-) ⇌ H+ + NADH(2-) + pyruvate  (cytosol)